Pathway: Amino sugar and nucleotide sugar metabolism - Achromobacter aegrifaciens
KEGG pathway aaeg00520
Organism: Achromobacter aegrifaciens (Prokaryotes > Bacteria > Betaproteobacteria > Achromobacter)
Genes are placed on KEGG's reference pathway by orthology. The organism may not use every step.
Class: Metabolism > Glycan biosynthesis and metabolism

[UDP-MurNAc biosynthesis, Fru-6P => UDP-MurNAc (module M00995, complete in this genome)]
1) D-Fructose 6-phosphate => D-Glucosamine 6-phosphate. L-Glutamine + D-Fructose 6-phosphate <=> L-Glutamate + D-Glucosamine 6-phosphate (R00768, EC 2.6.1.16). Catalysed by glutamine---fructose-6-phosphate transaminase (isomerizing): glmS (RA224_01075).
2) D-Glucosamine 6-phosphate <=> alpha-D-Glucosamine 1-phosphate. alpha-D-Glucosamine 1-phosphate <=> D-Glucosamine 6-phosphate (R02060, EC 5.4.2.10). Catalysed by phosphoglucosamine mutase: glmM (RA224_07685).
3) alpha-D-Glucosamine 1-phosphate => N-Acetyl-alpha-D-glucosamine 1-phosphate. Acetyl-CoA + alpha-D-Glucosamine 1-phosphate <=> CoA + N-Acetyl-alpha-D-glucosamine 1-phosphate (R05332, EC 2.3.1.157). Catalysed by bifunctional UDP-N-acetylglucosamine pyrophosphorylase / glucosamine-1-phosphate N-acetyltransferase: glmU (RA224_01050).
4) N-Acetyl-alpha-D-glucosamine 1-phosphate => UDP-N-acetyl-alpha-D-glucosamine. UTP + N-Acetyl-alpha-D-glucosamine 1-phosphate <=> Diphosphate + UDP-N-acetyl-alpha-D-glucosamine (R00416, EC 2.7.7.23). Catalysed by bifunctional UDP-N-acetylglucosamine pyrophosphorylase / glucosamine-1-phosphate N-acetyltransferase: glmU.
5) UDP-N-acetyl-alpha-D-glucosamine => UDP-N-acetyl-3-(1-carboxyvinyl)-D-glucosamine. Phosphoenolpyruvate + UDP-N-acetyl-alpha-D-glucosamine <=> UDP-N-acetyl-3-(1-carboxyvinyl)-D-glucosamine + Orthophosphate (R00660, EC 2.5.1.7). Catalysed by UDP-N-acetylglucosamine 1-carboxyvinyltransferase: murA (RA224_00865), RA224_13855.
6) UDP-N-acetyl-3-(1-carboxyvinyl)-D-glucosamine => UDP-N-acetylmuramate. UDP-N-acetylmuramate + NAD+ <=> UDP-N-acetyl-3-(1-carboxyvinyl)-D-glucosamine + NADH + H+ (R03191, EC 1.3.1.98). Catalysed by UDP-N-acetylmuramate dehydrogenase: murB (RA224_27025). Alternatively: UDP-N-acetylmuramate + NADP+ <=> UDP-N-acetyl-3-(1-carboxyvinyl)-D-glucosamine + NADPH + H+ (R03192, EC 1.3.1.98). Catalysed by UDP-N-acetylmuramate dehydrogenase: murB.

[UDP-MurNAc biosynthesis, anhMurNAc => UDP-MurNAc (module M00996, complete in this genome)]
1) 1,6-Anhydro-N-acetyl-beta-muramate => N-Acetylmuramic acid 6-phosphate. ATP + 1,6-Anhydro-N-acetyl-beta-muramate + H2O <=> ADP + N-Acetylmuramic acid 6-phosphate (R12755, EC 2.7.1.170). Catalysed by anhydro-N-acetylmuramic acid kinase: RA224_29070.
2) N-Acetylmuramic acid 6-phosphate => N-Acetylmuramate. N-Acetylmuramic acid 6-phosphate + H2O <=> N-Acetylmuramate + Orthophosphate (R11785, EC 3.1.3.105). Catalysed by N-acetyl-D-muramate 6-phosphate phosphatase: RA224_24270.
3) N-Acetylmuramate => N-Acetylmuramic acid alpha-1-phosphate. N-Acetylmuramate + ATP <=> N-Acetylmuramic acid alpha-1-phosphate + ADP (R11024, EC 2.7.1.221). Catalysed by N-acetylmuramate 1-kinase: RA224_28005.
4) N-Acetylmuramic acid alpha-1-phosphate => UDP-N-acetylmuramate. N-Acetylmuramic acid alpha-1-phosphate + UTP <=> UDP-N-acetylmuramate + Diphosphate (R11025, EC 2.7.7.99). Catalysed by N-acetyl-alpha-D-muramate 1-phosphate uridylyltransferase: RA224_28010.

[GDP-Man biosynthesis, Fru-6P => GDP-Man (module M01000, complete in this genome)]
1) D-Fructose 6-phosphate <=> D-Mannose 6-phosphate. D-Mannose 6-phosphate <=> D-Fructose 6-phosphate (R00772, EC 5.3.1.8). Catalysed by mannose-1-phosphate guanylyltransferase / mannose-6-phosphate isomerase: RA224_10675.
2) D-Mannose 6-phosphate <=> D-Mannose 1-phosphate (R01818, EC 5.4.2.8). Catalysed by phosphomannomutase / phosphoglucomutase: RA224_04685, RA224_10700.
3) D-Mannose 1-phosphate <=> GDP-mannose. GTP + D-Mannose 1-phosphate <=> Diphosphate + GDP-mannose (R00885, EC 2.7.7.13). Catalysed by mannose-1-phosphate guanylyltransferase / mannose-6-phosphate isomerase: RA224_10675.

[UDP-Glc biosynthesis, Glc => UDP-Glc (module M00549, partly present)]
1) alpha-D-Glucose => alpha-D-Glucose 6-phosphate. Reaction R01786 or R02189. No gene is listed for this step.
2) alpha-D-Glucose 6-phosphate <=> D-Glucose 1-phosphate. D-Glucose 1-phosphate <=> alpha-D-Glucose 6-phosphate (R00959, EC 5.4.2.2). Catalysed by phosphomannomutase / phosphoglucomutase: RA224_04685, RA224_10700.
3) D-Glucose 1-phosphate <=> UDP-glucose. UTP + D-Glucose 1-phosphate <=> Diphosphate + UDP-glucose (R00289, EC 2.7.7.9). Catalysed by UTP--glucose-1-phosphate uridylyltransferase: galU (RA224_27330).

[Further reactions]
* UDP-glucose => UDP-glucuronate. UDP-glucose + H2O + 2 NAD+ <=> UDP-glucuronate + 2 NADH + 2 H+ (R00286, EC 1.1.1.22). Catalysed by UDPglucose 6-dehydrogenase: RA224_01060.
* UDP-glucose <=> UDP-alpha-D-galactose (R00291, EC 5.1.3.2). Catalysed by UDP-glucose 4-epimerase: galE (RA224_10710).
* UDP-N-acetyl-alpha-D-glucosamine <=> UDP-N-acetyl-D-galactosamine (R00418, EC 5.1.3.7). Catalysed by UDP-N-acetylglucosamine/UDP-N-acetyl-alpha-D-glucosaminouronate 4-epimerase: RA224_04645.
* UDP-N-acetyl-alpha-D-glucosamine <=> UDP-N-acetyl-D-mannosamine (R00420, EC 5.1.3.14). Catalysed by UDP-N-acetylglucosamine 2-epimerase (non-hydrolysing): wecB (RA224_24385), wecB (RA224_31175).
* N-Acetyl-D-glucosamine => N-Acetyl-alpha-D-glucosamine 1-phosphate. N-Acetyl-D-glucosamine + ATP <=> N-Acetyl-alpha-D-glucosamine 1-phosphate + ADP (R08968, EC 2.7.1.162, 2.7.1.-). Catalysed by N-acetylmuramate 1-kinase: RA224_28005.
* Chitobiose => N-Acetyl-D-glucosamine. Chitobiose + H2O <=> 2 N-Acetyl-D-glucosamine (R00022, EC 3.2.1.52). Catalysed by beta-N-acetylhexosaminidase: nagZ (RA224_11190).
* alpha-D-Glucose 6-phosphate <=> beta-D-Fructose 6-phosphate (R02740, EC 5.3.1.9). Catalysed by glucose-6-phosphate isomerase: pgi (RA224_04680), RA224_08960, pgi (RA224_10705).
* alpha-D-Glucose 6-phosphate <=> D-Fructose 6-phosphate (R13199, EC 5.3.1.9). Catalysed by glucose-6-phosphate isomerase: pgi, RA224_08960.
* D-Glucose 1-phosphate <=> CDP-glucose. CTP + D-Glucose 1-phosphate <=> Diphosphate + CDP-glucose (R00956, EC 2.7.7.33). Catalysed by glucose-1-phosphate cytidylyltransferase: rfbF (RA224_19505).
* D-Glucose 1-phosphate => dTDP-glucose. dTTP + D-Glucose 1-phosphate <=> Diphosphate + dTDP-glucose (R02328, EC 2.7.7.24). Catalysed by glucose-1-phosphate thymidylyltransferase: rfbA (RA224_31150).
* D-Mannose => D-Mannose 6-phosphate. Protein N(pi)-phospho-L-histidine + D-Mannose <=> Protein histidine + D-Mannose 6-phosphate (R02630, EC 2.7.1.191). Catalysed by mannose PTS system EIIA component: RA224_21430.

[Modules complete in this genome]
* UDP-GlcNAc biosynthesis, prokaryotes, Fru-6P => UDP-GlcNAc (M00909)
* UDP-MurNAc biosynthesis, Fru-6P => UDP-MurNAc (M00995)
* UDP-MurNAc biosynthesis, anhMurNAc => UDP-MurNAc (M00996)
* GDP-Man biosynthesis, Fru-6P => GDP-Man (M01000)
